# Methane metabolism - Pandoraea norimbergensis
KEGG pathway pnr00680
Organism: Pandoraea norimbergensis (Prokaryotes > Bacteria > Betaproteobacteria > Pandoraea)
Derived from the reference map by orthology, which does not show that the pathway is active here.
Class: Metabolism > Energy metabolism

## Serine biosynthesis, glycerate-3P => serine (module M00020, complete in this genome)
1. 3-Phospho-D-glycerate => 3-Phosphonooxypyruvate. 3-Phospho-D-glycerate + NAD+ <=> 3-Phosphonooxypyruvate + NADH + H+ (R01513, EC 1.1.1.95). Catalysed by D-3-phosphoglycerate dehydrogenase / 2-oxoglutarate reductase: AT302_08835.
2. 3-Phosphonooxypyruvate => O-Phospho-L-serine. O-Phospho-L-serine + 2-Oxoglutarate <=> 3-Phosphonooxypyruvate + L-Glutamate (R04173, EC 2.6.1.52). Catalysed by phosphoserine aminotransferase: AT302_00810.
3. O-Phospho-L-serine => L-Serine. O-Phospho-L-serine + H2O <=> L-Serine + Orthophosphate (R00582, EC 3.1.3.3). Catalysed by phosphoserine phosphatase: AT302_17805.

## Formaldehyde assimilation, serine pathway (module M00346, partly present)
1. Glycine => L-Serine. 5,10-Methylenetetrahydrofolate + Glycine + H2O <=> Tetrahydrofolate + L-Serine (R00945, EC 2.1.2.1). Catalysed by glycine hydroxymethyltransferase: glyA (AT302_14950).
2. L-Serine => Hydroxypyruvate. L-Serine + Glyoxylate <=> Hydroxypyruvate + Glycine (R00588, EC 2.6.1.45). Catalysed by alanine-glyoxylate transaminase / serine-glyoxylate transaminase / serine-pyruvate transaminase: AT302_14595.
3. Hydroxypyruvate => D-Glycerate. Reaction R01388. No gene is listed for this step.
4. D-Glycerate => 2-Phospho-D-glycerate. Reaction R08572. No gene is listed for this step.
5. 2-Phospho-D-glycerate <=> Phosphoenolpyruvate. 2-Phospho-D-glycerate <=> Phosphoenolpyruvate + H2O (R00658, EC 4.2.1.11). Catalysed by enolase 1/2/3: AT302_24805.
6. Phosphoenolpyruvate => Oxaloacetate. Orthophosphate + Oxaloacetate <=> H2O + Phosphoenolpyruvate + CO2 (R00345, EC 4.1.1.31). Catalysed by phosphoenolpyruvate carboxylase: AT302_00525.
7. Oxaloacetate => (S)-Malate. (S)-Malate + NAD+ <=> Oxaloacetate + NADH + H+ (R00342, EC 1.1.1.37). Catalysed by malate dehydrogenase: AT302_24445.
8. (S)-Malate => L-Malyl-CoA. Reaction R01256. No gene is listed for this step.
9. L-Malyl-CoA => Glyoxylate. Reaction R00473. No gene is listed for this step.
10. Glyoxylate => Glycine. Reaction R00588 (AT302_14595), as in step 2 of module M00346.

## Formaldehyde assimilation, xylulose monophosphate pathway (module M00344, partly present)
1. Formaldehyde => Glycerone. Reaction R01440. No gene is listed for this step.
2. Glycerone => Glycerone phosphate. Reaction R01011. No gene is listed for this step.
3. Glycerone phosphate <=> D-Fructose 1,6-bisphosphate. D-Fructose 1,6-bisphosphate <=> Glycerone phosphate + D-Glyceraldehyde 3-phosphate (R01068, EC 4.1.2.13). Catalysed by fructose-bisphosphate aldolase, class II: AT302_14015.
4. D-Fructose 1,6-bisphosphate => D-Fructose 6-phosphate. D-Fructose 1,6-bisphosphate + H2O <=> D-Fructose 6-phosphate + Orthophosphate (R00762, EC 3.1.3.11). Catalysed by fructose-1,6-bisphosphatase I: AT302_15155.

## Further reactions
- Acetyl phosphate <=> Acetyl-CoA. Acetyl-CoA + Orthophosphate <=> CoA + Acetyl phosphate (R00230, EC 2.3.1.8). Catalysed by phosphate acetyltransferase: AT302_12310.
- Acetate <=> Acetyl-CoA. ATP + Acetate + CoA <=> AMP + Diphosphate + Acetyl-CoA (R00235, EC 6.2.1.1). Catalysed by acetyl-CoA synthetase: AT302_16795, AT302_17500, AT302_13210, AT302_26415.
- (2R)-3-Sulfolactate => 3-Sulfopyruvate. (2R)-3-Sulfolactate + NAD+ <=> 3-Sulfopyruvate + NADH + H+ (R07136, EC 1.1.1.337, 1.1.1.37). Catalysed by malate dehydrogenase: AT302_24445; L-2-hydroxycarboxylate dehydrogenase (NAD+): AT302_16585.
- L-Serine => 5,10-Methylenetetrahydromethanopterin. L-Serine + 5,6,7,8-Tetrahydromethanopterin <=> 5,10-Methylenetetrahydromethanopterin + Glycine + H2O (R09099, EC 2.1.2.1). Catalysed by glycine hydroxymethyltransferase: glyA.
- 2-Phospho-D-glycerate <=> 3-Phospho-D-glycerate (R01518, EC 5.4.2.11). Catalysed by 2,3-bisphosphoglycerate-dependent phosphoglycerate mutase: gpmA (AT302_10765); 2,3-bisphosphoglycerate-dependent phosphoglycerate mutase: AT302_12840.
- Formate => CO2. Formate + NAD+ <=> H+ + CO2 + NADH (R00519, EC 1.17.1.9). Catalysed by formate dehydrogenase: AT302_12055; formate dehydrogenase major subunit: AT302_21805, AT302_26055, AT302_26060, AT302_26250; formate dehydrogenase iron-sulfur subunit: AT302_26050, AT302_26245; formate dehydrogenase subunit delta: AT302_26255; formate dehydrogenase subunit gamma: AT302_26045, AT302_26240.
- Pyruvate => Phosphoenolpyruvate. ATP + Pyruvate + H2O <=> AMP + Phosphoenolpyruvate + Orthophosphate (R00199, EC 2.7.9.2). Catalysed by pyruvate, water dikinase: AT302_22235.
- S-(Hydroxymethyl)glutathione => S-Formylglutathione. S-(Hydroxymethyl)glutathione + NAD+ <=> S-Formylglutathione + NADH + H+ (R06983, EC 1.1.1.284). Catalysed by S-(hydroxymethyl)glutathione dehydrogenase / alcohol dehydrogenase: AT302_04050.
- S-Formylglutathione => Formate. S-Formylglutathione + H2O <=> Formate + Glutathione (R00527, EC 3.1.2.12). Catalysed by S-formylglutathione hydrolase: AT302_23645.

## Modules complete in this genome
- Serine biosynthesis, glycerate-3P => serine (M00020)
